UDP-N-acetyl-alpha-D-glucosamine biosynthesis in Dimorphilus gyrociliatus

Class: Nucleotide-sugar biosynthesis. Proteins placed by automatic annotation (unreviewed entries).

Sub-pathway: N-acetyl-alpha-D-glucosamine 1-phosphate from alpha-D-glucosamine 6-phosphate (route I)
Step 1 of 2: glucosamine-phosphate N-acetyltransferase (EC 2.3.1.4). Genes: DGYR_LOCUS7016 (A0A7I8VSK6), DGYR_LOCUS9776 (A0A7I8VZW6)
  D-glucosamine 6-phosphate + acetyl-CoA = N-acetyl-D-glucosamine 6-phosphate + CoA + H(+) [RHEA:10292]
Step 2 of 2: phosphoacetylglucosamine mutase (EC 5.4.2.3). Genes: DGYR_LOCUS6574 (A0A7I8VU85)
  N-acetyl-alpha-D-glucosamine 1-phosphate = N-acetyl-D-glucosamine 6-phosphate [RHEA:23804]

Sub-pathway: alpha-D-glucosamine 6-phosphate from D-fructose 6-phosphate
Step 1 of 1: glutamine--fructose-6-phosphate transaminase (isomerizing) (EC 2.6.1.16). Genes: DGYR_LOCUS7619 (A0A7I8VV87)
  D-fructose 6-phosphate + L-glutamine = D-glucosamine 6-phosphate + L-glutamate [RHEA:13237]
